# Protein modification > glycosylation > O-linked glycosylation > hydroxyproline O-linked glycosylation

Organism: Oryza sativa Japonica Group
Source: MapMan bin assignment (MapMan store resource 541)

Protein modification > glycosylation > O-linked glycosylation > hydroxyproline O-linked glycosylation > hydroxyproline-O-arabinosyltransferase (HPAT) (3):
LOC4325171, LOC4338656, LOC4340306

Protein modification > glycosylation > O-linked glycosylation > hydroxyproline O-linked glycosylation > hydroxyproline-O-galactosyltransferase (HPGT) (3):
- LOC4345458 (hydroxyproline O-galactosyltransferase HPGT1)
- LOC4340286 (hydroxyproline O-galactosyltransferase HPGT3)
- LOC107275810 (hydroxyproline O-galactosyltransferase HPGT3)

Protein modification > glycosylation > O-linked glycosylation > hydroxyproline O-linked glycosylation > hydroxyproline-O-galactosyltransferase (GALT) (7):
LOC107276423, LOC4334478, LOC4334481, LOC4342643, LOC4342645, LOC4344592, LOC_Os03g48610

Identifier: 18.1.2.1
Parent bin: Protein modification > glycosylation > O-linked glycosylation
Child terms with annotated genes: Protein modification > glycosylation > O-linked glycosylation > hydroxyproline O-linked glycosylation > hydroxyproline-O-arabinosyltransferase (HPAT) (3); Protein modification > glycosylation > O-linked glycosylation > hydroxyproline O-linked glycosylation > hydroxyproline-O-galactosyltransferase (HPGT) (3); Protein modification > glycosylation > O-linked glycosylation > hydroxyproline O-linked glycosylation > hydroxyproline-O-galactosyltransferase (GALT) (7)
